Protoheme biosynthesis in Cocos nucifera

Class: Porphyrin-containing compound metabolism. Proteins placed by automatic annotation (unreviewed entries).

Sub-pathway: protoheme from protoporphyrin-IX
Step 1 of 1: protoporphyrin ferrochelatase (EC 4.98.1.1). Genes: COCNU_02G015130 (A0A8K0HZX1), COCNU_06G002370 (A0A8K0I9S1)
  heme b + 2 H(+) = protoporphyrin IX + Fe(2+) [RHEA:22584]
